Cysteine and methionine metabolism in Mammaliicoccus sciuri
Subsystem of 1296.67 (emmamglass/ProbioticsAndWomensHealth), a genome-scale metabolic model of Mammaliicoccus sciuri. It holds 29 reactions and 36 genes.
The model file names no subsystems; reactions are grouped by the subsystem or pathway that their identifiers have in BiGG, VMH, KEGG or MetaCyc, so a group may be only a fragment of its pathway.
Identifiers like sscu:CEP64_07390 are KEGG genes, often of other species, which seem to stand in for this genome's matching genes.

reaction | equation | compartment | EC | gene rule | PMID
rxn00426_c: L-Serine hydro-lyase (deaminating) | L-Serine <-> Dehydroalanine + H2O | cytosol | 4.3.1.17 | sscu:CEP64_07390 or sscu:CEP64_07395 | -
rxn33981_c: Homoserine O-Succinyltransferase | L-Homoserine + Succinyl-CoA -> O-Succinyl-L-homoserine + CoA | cytosol | 2.3.1.46 | sscu:CEP64_12630 or ssyi:EKG83_28255 or mvn:Mevan_0172 | -
rxn27994_c: METBALT-RXN | H2O + O-Succinyl-L-homoserine -> NH3 + Succinate + H+ + 2-Oxobutyrate | cytosol | 2.5.1.48, 4.3.1.- | sscu:CEP64_12460 | -
rxn28045_c: O-Succinylhomoserine (Thiol)-Lyase | L-Cysteine + O-Succinyl-L-homoserine -> (2R)-2-azaniumyl-4-{[(2R)-2-azaniumyl-2-carboxylatoethyl]sulfanyl}butanoate + Succinate + H+ | cytosol | 2.5.1.48, 4.2.99.9 | sscu:CEP64_12460 | -
rxn30634_c: Beta-cystathionase | H2O + (2R)-2-azaniumyl-4-{[(2R)-2-azaniumyl-2-carboxylatoethyl]sulfanyl}butanoate -> NH3 + Pyruvate + Homocysteine | cytosol | 4.4.1.8 | fno:Fnod_0217 or sscu:CEP64_04515 or sscu:CEP64_07110 or sscu:CEP64_12465 | -
rxn01735_c: L-Cystine L-Cysteine-Lyase (Deaminating) | L-Cystine + H2O <-> Thiocysteine + NH3 + Pyruvate | cytosol | 4.4.1.1, 4.4.1.8 | fno:Fnod_0217 or sscu:CEP64_10520 or sscu:CEP64_04515 or sscu:CEP64_07110 or sscu:CEP64_12465 | -
rxn02229_c: 3-Mercaptopyruvate:cyanide sulfurtransferase | Sulfite + Mercaptopyruvate <-> Pyruvate + H2S2O3 | cytosol | 2.8.1.2 | bri:FDF13_08965 | -
rxn35284_c: 5-Methyltetrahydropteroyltriglutamate---Homocysteine S-Methyltransferase | Homocysteine + 5-Methyltetrahydropteroyltri-L-glutamate -> Tetrahydropteroyltri-L-glutamate + L-Methionine | cytosol | 2.1.1.14 | sscu:CEP64_12475 or sscu:CEP64_01670 | -
rxn35345_c: 5-Methyltetrahydrofolate:L-homocysteine S-methyltransferase | 5-Methyltetrahydrofolate + Homocysteine <-> L-Methionine + Tetrahydrofolate | cytosol | 2.1.1.13 | daa:AKL17_2636 | -
rxn32249_c: 2-keto-4-methylthiobutyrate transamination | 4-methylthio 2-oxobutyrate + L-Glutamate <-> 2-Oxoglutarate + L-Methionine | cytosol | 2.6.1.5, 2.6.1.57 | mdv:C5Q96_00430 or sscu:CEP64_02200 | -
rxn33740_c: L-Cysteate:2-oxoglutarate aminotransferase | L-Cysteate + 2-Oxoglutarate <-> 3-Sulfopyruvate + L-Glutamate | cytosol | 2.6.1.1 | tphg:FUT81_09625 | -
rxn33295_c: 3-Sulfino-L-Alanine:2-Oxoglutarate Aminotransferase | 3-Sulfinoalanine + 2-Oxoglutarate <-> 3-Sulfinopyruvate + L-Glutamate | cytosol | 2.6.1.1 | tphg:FUT81_09625 | -
rxn34671_c: CGT | Mercaptopyruvate + L-Glutamate <-> L-Cysteine + 2-Oxoglutarate | cytosol | 2.6.1.1, 2.6.1.3 | tphg:FUT81_09625 | -
rxn33298_c: O-Acetyl-L-Homoserine Succinate-Lyase (Adding Cysteine) | L-Cysteine + O-Acetyl-L-homoserine -> Acetate + H+ + Cystathionine | cytosol | 2.5.1.48 | sscu:CEP64_12460 | -
rxn33352_c: L-Cysteine Hydrogen-Sulfide-Lyase (Deaminating; Pyruvate-Forming) | H2O + L-Cysteine -> NH3 + Pyruvate + H+ + H2S | cytosol | 4.1.99.1, 4.4.1.1, 4.4.1.28 | fno:Fnod_0217 or sscu:CEP64_10520 or sscu:CEP64_04515 or sscu:CEP64_07110 or sscu:CEP64_12465 | -
rxn35281_c: O-Acetyl-L-Homoserine:Hydrogen Sulfide S-(3-Amino-3-Carboxypropyl)Transferase | H2S + O-Acetyl-L-homoserine -> Acetate + Homocysteine | cytosol | 2.5.1.49, 4.2.99.10 | sscu:CEP64_10085 | -
rxn00452_c: S-Adenosyl-L-methionine:L-homocysteine S-methyltransferase | S-Adenosyl-L-methionine + Homocysteine -> S-Adenosyl-homocysteine + L-Methionine + H+ | cytosol | 2.1.1.10 | sscu:CEP64_01095 | -
rxn35283_c: DNA (cytosine-5-)-methyltransferase | DNA cytosine + S-Adenosyl-L-methionine <-> DNA 5-methylcytosine + S-Adenosyl-homocysteine + H+ | cytosol | 2.1.1.37 | ank:AnaeK_3948 or sscu:CEP64_13405 or dit:C3V38_08255 | -
rxn00143_c: S-Adenosyl-L-homocysteine homocysteinylribohydrolase | H2O + S-Adenosyl-homocysteine <-> S-Ribosylhomocysteine + Adenine | cytosol | 3.2.2.9 | sscu:CEP64_05255 | -
rxn01022_c: S-Methyl-5'-Thioadenosine:Phosphate S-Methyl-5-Thio-Alpha-D-Ribosyl-Transferase | methylthioribose-1-phosphate + Adenine -> 5-Methylthioadenosine + Phosphate | cytosol | 2.4.2.28 | thef:E1B22_09150 | -
rxn30734_c: 5'-methylthioadenosine nucleosidase | H2O + 5-Methylthioadenosine <-> 5-Methylthio-D-ribose + Adenine | cytosol | 3.2.2.16, 3.2.2.9 | sscu:CEP64_05255 | -
rxn14169_c: S-(5-deoxy-D-ribos-5-yl)-L-homocysteine homocysteine-lyase[(4S)-4,5-dihydroxypentan-2,3-dione-forming] | S-Ribosylhomocysteine -> N-(3-Oxododecanoyl)homoserine lactone + Homocysteine | cytosol | 4.4.1.21 | sscu:CEP64_02650 | -
rxn28979_c: Methionine Adenosyltransferase | H2O + ATP + L-Methionine -> Phosphate + PPi + S-Adenosyl-L-methionine + H+ | cytosol | 2.5.1.6 | sscu:CEP64_04265 | -
rxn06077_c: L-methionine:oxidized-thioredoxin S-oxidoreductase | H2O + L-Methionine + trdox <-> L-Methionine S-oxide + trdrd | cytosol | 1.8.4.13, 1.8.4.14 | cthe:Chro_3056 or sscu:CEP64_04685 | -
rxn32343_c: Cysteine Synthase | H2S + O-Acetyl-L-serine -> Acetate + L-Cysteine | cytosol | 2.5.1.47, 2.5.1.65 | sscu:CEP64_11815 or lgn:ABM34_10170 | -
rxn04934_c: (R)-2-hydroxyacid:NAD+ oxidoreductase | (2R)-3-Sulfolactate + NAD <-> NADH + H+ + 3-Sulfopyruvate | cytosol | 1.1.1.272, 1.1.1.337 | sscu:CEP64_04835 | -
rxn01303_c: Acetyl-CoA:L-homoserine O-acetyltransferase | Acetyl-CoA + L-Homoserine -> O-Acetyl-L-homoserine + CoA | cytosol | 2.3.1.31 | sscu:CEP64_12630 or ssyi:EKG83_28255 or mvn:Mevan_0172 | -
rxn02228_c: 3-Mercaptolactate:NAD+ oxidoreductase | 3-Mercaptolactate + NAD <-> NADH + H+ + Mercaptopyruvate | cytosol | 1.1.1.27 | sscu:CEP64_01300 | -
rxn27109_c: Serine Acetyltransferase | Acetyl-CoA + L-Serine <-> CoA + O-Acetyl-L-serine | cytosol | 2.3.1.30 | sscu:CEP64_11640 or orb:IPMB12_00615 or mem:Memar_0453 | -